Clusters of the STRING functional association network
Organism: Corynebacterium matruchotii ATCC 14266

Mixed, incl. RNA polymerase sigma-70 like, and Aminoacyl-tRNA editing domain: EFM48324.1, EFM47891.1, EFM47815.1, EFM50188.1, EFM49725.1, EFM50168.1, EFM49864.1, EFM49807.1, EFM49723.1, EFM49319.1, EFM49283.1, EFM49411.1, EFM49482.1
Sigma-70, region 4, and Sigma-70, region 4: EFM48324.1, EFM47891.1, EFM47815.1, EFM50188.1, EFM49725.1, EFM50168.1
Mixed, incl. NUDIX hydrolase, and RNA 3-end processing: EFM48320.1, EFM48209.1, EFM48308.1, EFM48210.1, EFM48234.1
Proton-conducting membrane transporter, and Antiporter activity: EFM50114.1, EFM49880.1, EFM50270.1, EFM50171.1, EFM49855.1
Mixed, incl. Excalibur calcium-binding domain, and Carbohydrate derivative catabolic process: EFM50293.1, EFM50198.1, EFM49919.1, EFM50047.1, EFM49934.1, EFM48504.1, EFM48403.1, EFM48592.1, EFM49059.1, EFM48517.1, EFM48561.1, EFM49100.1, EFM49459.1, EFM49556.1, EFM49594.1, EFM49667.1, EFM49518.1, EFM49557.1
Mixed, incl. Excalibur calcium-binding domain, and DUF218 domain: EFM50293.1, EFM50198.1, EFM48504.1, EFM48403.1, EFM48592.1, EFM49059.1, EFM48517.1, EFM48561.1, EFM49100.1, EFM49556.1, EFM49594.1, EFM49667.1, EFM49518.1
Excalibur calcium-binding domain, and Cationic antimicrobial peptide (CAMP) resistance: EFM50293.1, EFM50198.1, EFM48592.1, EFM49667.1, EFM49518.1
Mixed, incl. LGFP repeat, and Amino sugar and nucleotide sugar metabolism: EFM49919.1, EFM50047.1, EFM49934.1, EFM49459.1, EFM49557.1
Mostly uncharacterized, incl. Helix-turn-helix XRE-family like proteins, and UspA: EFM48248.1, pnuC, EFM47859.1, EFM47802.1, EFM48703.1, EFM48589.1, EFM49032.1, EFM49182.1, rlmN, EFM48786.1, EFM48678.1, EFM48701.1, EFM48509.1, EFM49297.1, EFM49545.1, EFM49302.1, EFM49532.1, EFM49592.1, EFM49396.1, EFM49316.1, EFM49359.1, EFM49710.1
Mostly uncharacterized, incl. Nucleoside transport, and C-methyltransferase activity: EFM48248.1, pnuC, EFM47859.1, EFM47802.1, EFM48703.1, EFM48589.1, EFM49032.1, EFM49182.1, rlmN, EFM48786.1, EFM48678.1, EFM48701.1, EFM48509.1, EFM49710.1
Mixed, incl. C-methyltransferase activity, and Lipopolysaccharide metabolic process: EFM47859.1, EFM47802.1, EFM48589.1, EFM49182.1, rlmN, EFM48786.1
Mixed, incl. Nucleoside transport, and Positive regulation of RNA biosynthetic process: EFM48248.1, pnuC, EFM48678.1, EFM48701.1, EFM48509.1, EFM49710.1
Mixed, incl. UspA, and Pseudouridine synthase, RluA-like, conserved site: EFM49297.1, EFM49545.1, EFM49302.1, EFM49532.1, EFM49592.1, EFM49396.1, EFM49316.1, EFM49359.1
Mostly uncharacterized, incl. Electron transfer flavoprotein domain, and Aldehyde catabolic process: EFM47729.1, etfA, etfB, EFM48047.1, EFM48119.1, EFM47982.1, EFM47780.1, EFM48183.1, nucS, EFM47852.1, EFM50215.1, EFM50045.1, EFM49797.1, EFM50317.1, EFM50121.1, EFM49745.1, EFM49945.1, EFM50087.1, EFM50324.1, EFM49939.1, EFM50113.1, rarD, EFM49136.1
Mixed, incl. Electron transfer flavoprotein domain, and Oxidoreductase activity, acting on the CH-CH group of donors: EFM47729.1, etfA, etfB, EFM48047.1, EFM48119.1, EFM47982.1, EFM47780.1, EFM48183.1, nucS, EFM47852.1, EFM49745.1, EFM49945.1, rarD, EFM49136.1
Electron transfer flavoprotein domain, and Nitrotoluene degradation: etfA, etfB, EFM49745.1, EFM49945.1, EFM49136.1
Mixed, incl. UspA, and EamA domain: EFM47729.1, EFM48183.1, nucS, EFM47852.1, rarD
Mixed, incl. Triglyceride lipase activity, and Rhomboid-like superfamily: EFM50215.1, EFM50045.1, EFM49797.1, EFM50317.1, EFM50121.1
Mixed, incl. Capsule organization, and GtrA-like protein: EFM50306.1, EFM50006.1, EFM50080.1, EFM49839.1, EFM50305.1, EFM49799.1, EFM48752.1, EFM48995.1, uppP, EFM49520.1, EFM49437.1, EFM49701.1
Capsule organization: EFM50306.1, EFM50006.1, EFM50305.1, EFM49437.1, EFM49701.1
Mixed, incl. YwqG-like superfamily, and Queuosine metabolic process: EFM48254.1, EFM47848.1, EFM49732.1, EFM49989.1, EFM49882.1, tgt, EFM49843.1, EFM50053.1, EFM50267.1, EFM48895.1
YwqG-like superfamily, and Queuosine metabolic process: EFM49732.1, EFM49989.1, EFM49882.1, tgt, EFM49843.1
DNA-binding transcription repressor activity, and GtrA-like protein: EFM48254.1, EFM47848.1, EFM50053.1, EFM50267.1, EFM48895.1
Mixed, incl. Base excision repair, and Carbonate dehydratase activity: EFM50178.1, EFM50230.1, EFM50020.1, EFM49893.1, EFM49966.1, EFM49326.1, EFM49628.1, EFM49675.1, EFM49261.1, EFM49485.1, def-2, EFM49542.1, EFM49274.1, EFM49392.1, cah, EFM49634.1, EFM49320.1, EFM49414.1, EFM49529.1, EFM49672.1, EFM49374.1
Mixed, incl. Base excision repair, and Peptide deformylase: EFM49893.1, EFM49326.1, EFM49628.1, EFM49675.1, EFM49261.1, EFM49485.1, def-2, EFM49542.1, EFM49274.1, EFM49392.1, EFM49634.1
Mixed, incl. Peptide deformylase, and Response to copper ion: EFM49628.1, EFM49261.1, EFM49485.1, def-2, EFM49542.1, EFM49274.1
Mixed, incl. Biotin metabolism, and Phenazine biosynthesis: EFM50020.1, EFM49414.1, EFM49529.1, EFM49672.1, EFM49374.1
Mostly uncharacterized, incl. DNA replication, and DNA integration: EFM47761.1, EFM47885.1, EFM47894.1, EFM48003.1, EFM48192.1, EFM49748.1, EFM49792.1, EFM48587.1, EFM48716.1, xerC, dprA, EFM48530.1, EFM48537.1, EFM49246.1, rnhB, EFM49096.1, EFM49671.1, EFM49410.1, EFM49400.1, whiB, EFM49445.1, EFM49655.1, EFM49506.1
Mostly uncharacterized, incl. DNA integration, and Methyltransferase domain: EFM49748.1, EFM49792.1, EFM48587.1, EFM48716.1, xerC, dprA, EFM48530.1, EFM48537.1, EFM49246.1, rnhB, EFM49096.1, EFM49671.1, EFM49410.1, EFM49400.1, whiB, EFM49445.1, EFM49655.1, EFM49506.1
Mostly uncharacterized, incl. DNA integration, and Methyltransferase domain: EFM49748.1, EFM49792.1, EFM48587.1, EFM48716.1, xerC, dprA, EFM48530.1, EFM48537.1, EFM49246.1, rnhB, EFM49096.1
Mixed, incl. Horizontal gene transfer, and RNA-DNA hybrid ribonuclease activity: dprA, EFM48530.1, EFM48537.1, EFM49246.1, rnhB
Mixed, incl. Calcineurin-like phosphoesterase domain, lpxH-type, and Aspartyl/glutamyl-tRNA amidotransferase subunit B-like: EFM49671.1, EFM49410.1, EFM49400.1, whiB, EFM49445.1, EFM49655.1, EFM49506.1
Mixed, incl. Permease family, and Aminoacyltransferase activity: EFM47761.1, EFM47885.1, EFM47894.1, EFM48003.1, EFM48192.1
Tetrapyrrole biosynthetic process, and Cytochrome complex assembly: EFM48204.1, EFM48056.1, cobF, EFM50205.1, hemA, hemC, hemD, hemB, EFM49949.1, EFM49752.1, hemE, hemG, hemL, EFM49895.1, EFM50167.1, EFM50239.1, EFM50194.1, ccsB, EFM48957.1, EFM49045.1, EFM48727.1, EFM48695.1, EFM48804.1, EFM49088.1, corA, EFM48506.1, cobN, EFM48468.1, cobH, cobI, EFM48950.1, cobK, cobM, cbiE, hemH, cobA, cobB, cobO, EFM49064.1, EFM48555.1, cobQ, cobU, cobT, cobS, EFM48605.1, cobD, EFM49652.1
Tetrapyrrole biosynthetic process, and Cytochrome complex assembly: cobF, EFM50205.1, hemA, hemC, hemD, hemB, EFM49949.1, EFM49752.1, hemE, hemG, hemL, EFM49895.1, EFM50167.1, EFM50239.1, EFM50194.1, ccsB, cobN, EFM48468.1, cobH, cobI, cobK, cobM, cbiE, hemH, cobA, cobB, cobO, cobQ, cobU, cobT, cobS, EFM48605.1, cobD, EFM49652.1
Porphyrin biosynthesis, and Cytochrome complex assembly: hemA, hemC, hemD, hemB, hemE, hemG, hemL, EFM49895.1, EFM50167.1, EFM50239.1, EFM50194.1, ccsB, hemH, cobA
Protoporphyrinogen IX metabolic process: hemA, hemC, hemD, hemB, hemL
Cytochrome complex assembly, and Alkyl hydroperoxide reductase subunit C/ Thiol specific antioxidant: EFM49895.1, EFM50167.1, EFM50239.1, EFM50194.1, ccsB
Cobalamin metabolic process: cobF, cobN, EFM48468.1, cobH, cobI, cobK, cobM, cbiE, cobB, cobO, cobQ, cobU, cobT, cobS, EFM48605.1, cobD, EFM49652.1
Cobalamin biosynthesis, and cob(I)yrinic acid a,c-diamide adenosyltransferase activity: cobN, cobB, cobO, cobQ, cobU, cobT, cobS, EFM48605.1, cobD, EFM49652.1
